Phosphatidylglycerol biosynthesis in Campylobacter iguaniorum

Class: Phospholipid metabolism. Proteins placed by automatic annotation (unreviewed entries).

Other members. Genes: pgpA (CIG1485E_0465, A0A076F8K9)
